Glycolysis / Gluconeogenesis in Leucobacter massiliensis
Subsystem of 1686285.3 (emmamglass/ProbioticsAndWomensHealth), a genome-scale metabolic model of Leucobacter massiliensis. It holds 27 reactions and 56 genes.
The model file names no subsystems; reactions are grouped by the subsystem or pathway that their identifiers have in BiGG, VMH, KEGG or MetaCyc, so a group may be only a fragment of its pathway.
Identifiers like msm:MSMEG_6616 are KEGG genes, often of other species, which seem to stand in for this genome's matching genes.

1. ALCOHOL-DEHYDROG-RXN, EC 1.1.1.1, 1.1.1.71
   Ethanol + NAD <=> Acetaldehyde + NADH + H+  (cytosol)
   Genes: msm:MSMEG_6616 or leb:G7066_05855 or mdx:BTO20_12475 or ret:RHE_CH00460 or leu:Leucomu_10605 or cub:BJK06_06690 or trb:HB776_18375 or pca:Pcar_2506

2. Aldehyde Dehydrogenase, Putative (Aldh), EC 1.2.1.3, 1.2.1.5
   H2O + NAD + Acetaldehyde <=> NADH + Acetate + 2 H+  (cytosol)
   Genes: ltr:EVS81_11830 or rhod:AOT96_30700 or bme:BMEII0141

3. Acetyl-Coa Synthetase, EC 6.2.1.1
   ATP + CoA + Acetate => PPi + AMP + Acetyl-CoA + H+  (cytosol)
   Genes: ltr:EVS81_06920 or ltr:EVS81_10915 or hyb:Q5W_03760 or rch:RUM_09930

4. DIHYDLIPACETRANS-RXN, EC 2.3.1.12
   Dihydrolipoamide + Acetyl-CoA <=> CoA + S-Acetyldihydrolipoamide  (cytosol)
   Genes: leu:Leucomu_14870 or asd:AS9A_4230

5. 2-(alpha-Hydroxyethyl)thiamine diphosphate:lipoamide, EC 1.2.4.1
   Lipoamide + 2-Hydroxyethyl-ThPP <=> TPP + S-Acetyldihydrolipoamide  (cytosol)
   Genes: ltr:EVS81_09085 or ltr:EVS81_09080 or ltr:EVS81_00365

6. pyruvate dehydrogenase E1 component alpha subunit, EC 1.2.4.1, 2.2.1.6, 4.1.1.1
   Pyruvate + TPP + H+ => CO2 + 2-Hydroxyethyl-ThPP  (cytosol)
   Genes: ltr:EVS81_02870 or ltr:EVS81_09085 or ltr:EVS81_09080 or leu:Leucomu_09965 or ltr:EVS81_00365 or ltr:EVS81_02875

7. Aldehyde Dehydrogenase, Putative / Antiquitin, Putative, EC 1.2.1.3, 1.2.1.4, 1.2.1.5
   H2O + NADP + Acetaldehyde <=> NADPH + Acetate + 2 H+  (cytosol)
   Genes: ltr:EVS81_14465

8. Enzyme N6-(Dihydrolipoyl)Lysine:Nad+ Oxidoreductase; Dihydrolipoyl Dehydrogenase, EC 1.8.1.4
   Dihydrolipoamide-E + NAD <=> Enzyme N6-(lipoyl)lysine + NADH + H+  (cytosol)
   Genes: rfs:C1I64_15755 or tcu:Tcur_3092 or ltr:EVS81_00500

9. ATP:alpha-D-glucose 6-phosphotransferase, EC 2.7.1.1, 2.7.1.2
   ATP + ALPHA-D-GLUCOSE <=> ADP + H+ + 6-O-phosphonato-alpha-D-glucopyranose  (cytosol)
   Genes: masw:AM586_23255 or jag:GJA_2998 or lch:Lcho_3330 or cthm:CFE_0535

10. RXN-6182, EC 5.3.1.9
   6-O-phosphonato-alpha-D-glucopyranose <=> 6-O-phosphonato-beta-D-fructofuranose  (cytosol)
   Genes: bcw:Q7M_741 or ltr:EVS81_00905

11. D-fructose 1,6-diphosphatase, EC 3.1.3.11
   1,6-di-O-phosphonato-beta-D-fructofuranose + H2O <=> 6-O-phosphonato-beta-D-fructofuranose + Phosphate  (cytosol)
   Genes: leu:Leucomu_03290

12. 6-phosphofructokinase, EC 2.7.1.11
   ATP + 6-O-phosphonato-beta-D-fructofuranose <=> ADP + H+ + 1,6-di-O-phosphonato-beta-D-fructofuranose  (cytosol)
   Genes: ltr:EVS81_11810

13. 1,6-Diphosphofructose aldolase, EC 4.1.2.13
   1,6-di-O-phosphonato-beta-D-fructofuranose <=> Glycerone-phosphate + Glyceraldehyde3-phosphate  (cytosol)
   Genes: cap:CLDAP_34980 or ltr:EVS81_05340

14. Triosephosphate Isomerase, EC 5.3.1.1
   Glyceraldehyde3-phosphate <=> Glycerone-phosphate  (cytosol)
   Genes: ltr:EVS81_00875

15. D-glyceraldehyde 3-phosphate:NADP+ oxidoreductase, EC 1.2.1.9
   H2O + NADP + Glyceraldehyde3-phosphate <=> NADPH + 2 H+ + 3-Phosphoglycerate  (cytosol)
   Genes: dtu:Dtur_0484 or rle:pRL80070

16. 2-Phospho-D-glycerate 2,3-phosphomutase, EC 5.4.2.1, 5.4.2.11, 5.4.2.12
   3-Phosphoglycerate <=> 2-Phospho-D-glycerate  (cytosol)
   Genes: leu:Leucomu_02660 or ccap:AES38_08275 or aoi:AORI_0166

17. 14-3-2-protein, EC 4.2.1.11
   2-Phospho-D-glycerate <=> H2O + Phosphoenolpyruvate  (cytosol)
   Genes: ltr:EVS81_03305 or pfla:Pflav_081640

18. ATP:pyruvate 2-O-phosphotransferase, EC 2.7.1.40
   ADP + Phosphoenolpyruvate + H+ <=> ATP + Pyruvate  (cytosol)
   Genes: ltr:EVS81_14905

19. Gtp:Oxaloacetate Carboxy-Lyase (Adding Gtp;Phosphoenolpyruvate-Forming), EC 4.1.1.32
   Oxaloacetate + GTP <=> CO2 + GDP + Phosphoenolpyruvate  (cytosol)
   Genes: tbm:BK010_04020 or ltr:EVS81_03280

20. 3-PGK, EC 2.7.2.3
   ATP + 3-Phosphoglycerate <=> 1,3-Bisphospho-D-glycerate + ADP  (cytosol)
   Genes: dsd:GD606_04755 or ltr:EVS81_00870

21. 3-phosphoglyceraldehyde dehydrogenase, EC 1.2.1.12, 1.2.1.59
   NAD + Phosphate + Glyceraldehyde3-phosphate <=> NADH + H+ + 1,3-Bisphospho-D-glycerate  (cytosol)
   Genes: ltr:EVS81_02905 or ltr:EVS81_00420

22. Aldose 1-epimerase, EC 5.1.3.3
   D-Glucose <=> beta-D-Glucose  (cytosol)
   Genes: mlv:CVS47_02720

23. Glucokinase, EC 2.7.1.1, 2.7.1.2
   ATP + beta-D-Glucose <=> beta-D-Glucose 6-phosphate + ADP + H+  (cytosol)
   Genes: masw:AM586_23255 or jag:GJA_2998 or lch:Lcho_3330 or cthm:CFE_0535

24. Glucose-6-Phosphate Isomerase, EC 5.1.3.15, 5.3.1.9
   D-glucose-6-phosphate <=> beta-D-Glucose 6-phosphate  (cytosol)
   Genes: splb:SFPGR_17730 or bcw:Q7M_741 or ltr:EVS81_00905

25. Glucose-6-Phosphate Isomerase, EC 5.3.1.9
   beta-D-Glucose 6-phosphate <=> D-fructose-6-phosphate  (cytosol)
   Genes: bcw:Q7M_741 or ltr:EVS81_00905

26. Phosphoglucomutase, EC 5.4.2.2, 5.4.2.5
   Glucose-1-phosphate <=> D-glucose-6-phosphate  (cytosol)
   Genes: ltr:EVS81_11050 or stur:STURON_00823

27. Itp:Oxaloacetate Carboxy-Lyase (Adding Itp; Phosphoenolpyruvate-Forming), EC 4.1.1.32
   Oxaloacetate + ITP => CO2 + Phosphoenolpyruvate + IDP  (cytosol)
   Genes: tbm:BK010_04020 or ltr:EVS81_03280